Protein modification > phosphorylation > TKL protein kinase superfamily > protein kinase (LRR-IV)
Oryza sativa Japonica Group, MapMan bin assignment (MapMan store resource 541)

Identifier: 18.4.1.4
Parent bin: Protein modification > phosphorylation > TKL protein kinase superfamily

Genes assigned to this bin (3):
- LOC4323851 (LRR receptor kinase BAK1)
- LOC4340032 (LRR receptor kinase SERK2-like)
- LOC4344526 (LRR receptor kinase BAK1)
